A KEGG organism pathway
Organism: Mycolicibacterium anyangense (Prokaryotes > Bacteria > Actinomycetota > Mycolicibacterium)
The steps and any description are KEGG's general ones. This genome's genes are matched to them by orthology.

[Reactions]
2-Hydroxy-2,4-pentadienoate => 4-Hydroxy-2-oxopentanoate. 2-Hydroxy-2,4-pentadienoate + H2O <=> 4-Hydroxy-2-oxopentanoate (R02601, EC 4.2.1.80). Catalysed by 2-keto-4-pentenoate hydratase: MANY_01910, MANY_02540, MANY_32620.
4-Hydroxy-2-oxopentanoate => Pyruvate + Acetaldehyde. Acetaldehyde + Pyruvate <=> 4-Hydroxy-2-oxopentanoate (R00750, EC 4.1.3.39). Catalysed by 4-hydroxy 2-oxovalerate aldolase: mhpE (MANY_02560), bphI-2 (MANY_32600).
Acetaldehyde => Acetyl-CoA. Acetaldehyde + CoA + NAD+ <=> Acetyl-CoA + NADH + H+ (R00228, EC 1.2.1.10). Catalysed by acetaldehyde dehydrogenase: mhpF_1 (MANY_02550), mhpF_2 (MANY_32610).

Name of this pathway: Dioxin degradation - Mycolicibacterium anyangense
KEGG pathway many00621
Class: Metabolism > Xenobiotics biodegradation and metabolism
